Selenocompound metabolism - Staphylococcus roterodami
KEGG pathway srot00450
Organism: Staphylococcus roterodami (Prokaryotes > Bacteria > Bacilli > Staphylococcus)
Genes are placed on KEGG's reference pathway by orthology. The organism may not use every step.
Class: Metabolism > Metabolism of other amino acids

Reactions:
L-Selenocysteine => L-Alanine + Hydrogen selenide. L-Selenocysteine + Reduced acceptor <=> Hydrogen selenide + L-Alanine + Acceptor (R03599, EC 4.4.1.16). Catalysed by cysteine desulfurase / selenocysteine lyase: ML435_04010.
L-Selenocysteine => L-Selenocystathionine. O-Phosphorylhomoserine + L-Selenocysteine <=> L-Selenocystathionine + Orthophosphate (R04944, EC 2.5.1.48). Catalysed by cystathionine gamma-synthase: ML435_01555.
L-Selenocystathionine => Selenohomocysteine. L-Selenocystathionine + H2O <=> Selenohomocysteine + Ammonia + Pyruvate (R04941, EC 4.4.1.13). Catalysed by cysteine-S-conjugate beta-lyase: ML435_01550.
Selenohomocysteine => L-Selenomethionine. Selenohomocysteine + 5-Methyltetrahydropteroyltri-L-glutamate <=> L-Selenomethionine + Tetrahydropteroyltri-L-glutamate (R09365, EC 2.1.1.13, 2.1.1.14). Catalysed by 5-methyltetrahydropteroyltriglutamate--homocysteine methyltransferase: metE (ML435_01540); methionine synthase / methylenetetrahydrofolate reductase (NADH): ML435_01545.
L-Selenomethionine => Selenomethionyl-tRNA(Met). ATP + L-Selenomethionine + tRNA(Met) <=> AMP + Diphosphate + Selenomethionyl-tRNA(Met) (R04773, EC 6.1.1.10). Catalysed by methionyl-tRNA synthetase: metG (ML435_02155).
L-Selenocysteine => L-Selenocystathionine. O-Succinyl-L-homoserine + L-Selenocysteine <=> L-Selenocystathionine + Succinate (R04946, EC 2.5.1.48). Catalysed by cystathionine gamma-synthase: ML435_01555.
Selenite => Hydrogen selenide. Hydrogen selenide + 3 NADP+ + 3 H2O <=> Selenite + 3 NADPH + 5 H+ (R03596, EC 1.8.1.9). Catalysed by thioredoxin reductase (NADPH): trxB (ML435_03630).
Methylselenic acid => Methaneselenol. 2 NADPH + 2 H+ + Methylselenic acid <=> 2 NADP+ + 2 H2O + Methaneselenol (R09372, EC 1.8.1.9). Catalysed by thioredoxin reductase (NADPH): trxB.
